Organism: Homo sapiens
Evidence: text mining, prediction, high-throughput screens or automatic expansion of pathway diagrams; not curated as such by hand

Text-mined or predicted regulation:
1. TTF1 (Transcription termination factor 1) induces transcription of [this gene product] [ExTRI; PMID 10401674, 11573135, 18682709, 23594881, 9328356]
2. CEBPB (CCAAT/enhancer-binding protein beta) induces transcription of [this gene product] [ExTRI; PMID 15785238, 18682709]
3. FOXE1 (Forkhead box protein E1) induces transcription of [this gene product] [GEREDB; PMID 10401666, 9653173]
4. ZNF395 (Zinc finger protein 395) induces transcription of [this gene product] [ExTRI; PMID 17297475, 21450804]
5. ESR1 (Estrogen receptor) induces transcription of [this gene product] [ExTRI, GEREDB, PAZAR, DoRothEA confidence D; PMID 16730657]
6. FOXA2 (Hepatocyte nuclear factor 3-beta) induces transcription of [this gene product] [ExTRI; PMID 18682709]
7. NKX2-1 (Homeobox protein Nkx-2.1) induces transcription of [this gene product] [ExTRI; PMID 9328356]
8. NKX2-5 (Homeobox protein Nkx-2.5) induces transcription of [this gene product] [ExTRI; PMID 15340050]
9. SP1 (Transcription factor Sp1) induces transcription of [this gene product] [ExTRI; PMID 12475396]
10. SSRP1 (FACT complex subunit SSRP1) induces transcription of [this gene product] [ExTRI; PMID 14630715]
11. TFAP2A (Transcription factor AP-2-alpha) induces transcription of [this gene product] [ExTRI; PMID 12475396]
12. TP53 (Cellular tumor antigen p53) induces transcription of [this gene product] [ExTRI, JASPAR, PAZAR, DoRothEA confidence C; PMID 24052075]
13. TP73 (Tumor protein p73) induces transcription of [this gene product] [ExTRI; PMID 24052075]
14. WT1 (Wilms tumor protein) induces transcription of [this gene product] [ExTRI; PMID 15961562]
15. Transcription factors without a cited paper, each regulates transcription of [this gene product]: AR, RARA, RARB, RARG [RegNetwork, TRED, DoRothEA confidence D]; E2F1, FOXA1, TFAP2C [PAZAR, DoRothEA confidence D]

Target: SLC5A5
Identifier: Q92911
Protein name: Sodium/iodide cotransporter